MapMan bin: RNA processing > RNA modification > adenosine deamination > TAD2-TAD3 tRNA adenosine deaminase complex > component TAD2
Species: Vaccinium macrocarpon
Database: MapMan bin assignment (PLAZA 5.0)
Identifier: 16.5.1.2.1
Parent bin: RNA processing > RNA modification > adenosine deamination > TAD2-TAD3 tRNA adenosine deaminase complex

Genes assigned to this bin (1):
- vmacro20813
